Organism: Aquabacterium commune. Proteins placed by automatic annotation (unreviewed entries).

Member: tRNA (guanine(46)-N(7))-methyltransferase (EC 2.1.1.33). Genes: trmB (EV672_10160, A0A4V3CWW6)
  guanosine(46) in tRNA + S-adenosyl-L-methionine = N(7)-methylguanosine(46) in tRNA + S-adenosyl-L-homocysteine [RHEA:42708]

Pathway: N(7)-methylguanine-tRNA biosynthesis (trna modification) in Aquabacterium commune.
